MapMan bin: Amino acid metabolism > biosynthesis > shikimate family > tryptophan > tryptophan synthase heterodimer > subunit alpha
Species: Daucus carota
Database: MapMan bin assignment (PLAZA 5.0)
Identifier: 4.1.5.3.5.1
Parent bin: Amino acid metabolism > biosynthesis > shikimate family > tryptophan > tryptophan synthase heterodimer

Genes assigned to this bin (1):
- DCAR_002689
